Osmoregulated periplasmic glucan (OPG) biosynthesis in Altericroceibacterium indicum

Class: Glycan metabolism. Proteins placed by automatic annotation (unreviewed entries).

Other members. Genes: GRI39_05895 (A0A845A7B7)
